GA12 biosynthesis

Organism: Olea europaea var. sylvestris
Source: Plant Reactome R-OES-1119557; GO: gibberellin 12 biosynthetic process (GO:0033470)

Inferred computationally, by protein orthology, from the curated rice pathway; names of forms and residue numbers follow that pathway's proteins.

Part of: Hormone signaling, transport, and metabolism

Steps in order:

(1) Ent-kaurene oxidase
Reaction: ent-kaur-16-ene + O2 + NADPH + H+ → H2O + NADP+ + ent-kaur-16-en-19-ol
Compartment: cytosol
Where:
  ent-kaur-16-ene = ent-kaurene
Followed by: step 2

(2) ent-kaur-16-en-19-ol+NADPH+H++O2->ent-kaur-16-en-19-al+NADP++H2O
Reaction: ent-kaur-16-en-19-ol + NADPH + H+ + O2 → ent-kaur-16-en-19-al + NADP+ + H2O
Compartment: cytosol
Followed by: step 3

(3) ent-kaur-16-en-19-al+NADPH+H++O2->ent-kaurenoate+NADP++H2O
Reaction: ent-kaur-16-en-19-al + NADPH + H+ + O2 → ent-kaurenoate + NADP+ + H2O
Compartment: cytosol
Catalyst: Ent-kaurene oxidase [endoplasmic reticulum membrane], ent-kaurene oxidase activity (EC 1.14.14.86)
Where:
  ent-kaurenoate = ent-kaur-16-en-19-oic acid
  Ent-kaurene oxidase = any of Homologues of ent-kaurene oxidase
  Homologues of ent-kaurene oxidase = any of OE9A074541, OE9A024979
Followed by: step 4

(4) Ent-kaurenoic acid oxidase
Reaction: ent-kaurenoate + O2 + NADPH + H+ → ent-7-alpha-hydroxykaurenoate + H2O + NADP+
Compartment: cytosol
Catalyst: Homologues of Ent-kaurenoic acid oxidase (LOC_OS06G02019.1), ent-kaurenoic acid monooxygenase activity (EC 1.14.14.107)
Where:
  ent-7-alpha-hydroxykaurenoate = ent-7alpha-hydroxykaur-16-en-19-oic acid
  Homologues of Ent-kaurenoic acid oxidase (LOC_OS06G02019.1) = any of OE9A072972, OE9A104815, OE9A069565, OE9A027684
Followed by: step 5

(5) ent-7-alpha-hydroxykaurenoate+NADPH+H++O2->GA12-aldehyde+NADP++H2O
Reaction: ent-7-alpha-hydroxykaurenoate + NADPH + H+ + O2 → GA12-aldehyde + NADP+ + H2O
Compartment: cytosol
Catalyst: Homologues of Ent-kaurenoic acid oxidase (LOC_OS06G02019.1), obsolete ent-7-alpha-hydroxykaurenoate oxidase activity
Where:
  GA12-aldehyde = gibberellin A12 aldehyde
Followed by: step 6

(6) GA12-aldehyde+NADPH+O2->GA12+NADP++H2O
Reaction: GA12-aldehyde + NADPH + H+ + O2 → GA12 + NADP+ + H2O
Compartment: cytosol
Catalyst: Homologues of Ent-kaurenoic acid oxidase (LOC_OS06G02019.1), obsolete gibberellin 12-aldehyde oxidase activity
Where:
  GA12 = gibberellin A12

Genes (6): OE9A024979, OE9A027684, OE9A069565, OE9A072972, OE9A074541, OE9A104815